Pathway: Peroxisome - Paenibacillus psychroresistens
KEGG pathway ppsc04146
Organism: Paenibacillus psychroresistens (Prokaryotes > Bacteria > Bacilli > Paenibacillus)
Projected from a reference pathway through KEGG orthologs, so not all of it need apply to this organism.
Class: Cellular Processes > Transport and catabolism

Peroxisomes are essential organelles that play a key role in redox signalling and lipid homeostasis. They contribute to many crucial metabolic processes such as fatty acid oxidation, biosynthesis of ether lipids and free radical detoxification. The biogenesis of peroxisomes starts with the early peroxins PEX3, PEX16 and PEX19 and proceeds via several steps. The import of membrane proteins into peroxisomes needs PEX19 for recognition, targeting and insertion via docking at PEX3. Matrix proteins in the cytosol are recognized by peroxisomal targeting signals (PTS) and transported to the docking complex at the peroxisomal membrane. Peroxisomes' deficiencies lead to severe and often fatal inherited peroxisomal disorders (PD). PDs are usually classified in two groups. The first group is disorders of peroxisome biogenesis which include Zellweger syndrome, and the second group is single peroxisomal enzyme deficiencies.

Genes:
- EHS13_24355: NADP-dependent isocitrate dehydrogenase [K00031; EC 1.1.1.42]
- EHS13_05125: phytanoyl-CoA dioxygenase family protein [K00477; EC 1.14.11.18]
- EHS13_05855: phytanoyl-CoA dioxygenase family protein [K00477; EC 1.14.11.18]
- EHS13_06370: phytanoyl-CoA dioxygenase family protein [K00477; EC 1.14.11.18]
- EHS13_06625: phytanoyl-CoA dioxygenase family protein [K00477; EC 1.14.11.18]
- EHS13_09575: phytanoyl-CoA dioxygenase family protein [K00477; EC 1.14.11.18]
- EHS13_10435: phytanoyl-CoA dioxygenase [K00477; EC 1.14.11.18]
- EHS13_14545: phytanoyl-CoA dioxygenase family protein [K00477; EC 1.14.11.18]
- EHS13_21085: hypothetical protein [K00477; EC 1.14.11.18]
- EHS13_26990: phytanoyl-CoA dioxygenase family protein [K00477; EC 1.14.11.18]
- EHS13_27845: phytanoyl-CoA dioxygenase family protein [K00477; EC 1.14.11.18]
- EHS13_29605: phytanoyl-CoA dioxygenase family protein [K00477; EC 1.14.11.18]
- EHS13_04570: catalase [K03781; EC 1.11.1.6]
- EHS13_11760: catalase [K03781; EC 1.11.1.6]
- EHS13_28815: superoxide dismutase [K04564; EC 1.15.1.1]
- EHS13_08405: superoxide dismutase family protein [K04565; EC 1.15.1.1]
